5-phospho-alpha-D-ribose 1-diphosphate biosynthesis in Ramlibacter agri

Class: Metabolic intermediate biosynthesis. Proteins placed by automatic annotation (unreviewed entries).

Sub-pathway: 5-phospho-alpha-D-ribose 1-diphosphate from D-ribose 5-phosphate (route I)
Step 1 of 1: ribose-phosphate diphosphokinase (EC 2.7.6.1). Genes: prs (HHL11_05375, A0A848H3B9)
  D-ribose 5-phosphate + ATP = 5-phospho-alpha-D-ribose 1-diphosphate + AMP + H(+) [RHEA:15609]
